# Mismatch repair - Haloferax larsenii
KEGG pathway hls03430
Organism: Haloferax larsenii (Prokaryotes > Archaea > Methanobacteriota > Haloferax)
The steps and any description are KEGG's general ones. This genome's genes are matched to them by orthology.
Class: Genetic Information Processing > Replication and repair

[Genes]
- mutS (KU306_02820): DNA mismatch repair protein MutS [K03555]
- mutS (KU306_07340): DNA mismatch repair protein MutS [K03555]
- KU306_05580: endonuclease MutS2 [K07456]
- KU306_11590: DNA mismatch repair protein [K07456]
- mutL (KU306_02825): DNA mismatch repair endonuclease MutL [K03572]
- mutL (KU306_07335): DNA mismatch repair endonuclease MutL [K03572]
- KU306_06670: ATP-dependent helicase [K03657; EC 5.6.2.4]
- KU306_05010: DHH family phosphoesterase [K07462; EC 3.1.-.-]
- ligA (KU306_04585): NAD-dependent DNA ligase LigA [K01972; EC 6.5.1.2]
- KU306_05525: DNA polymerase sliding clamp [K04802]
- KU306_07180: single-stranded DNA binding protein [K07466]
- KU306_12890: ATP-dependent DNA ligase [K10747; EC 6.5.1.1, 6.5.1.6, 6.5.1.7]
